MapMan bin: Phytohormone action > abscisic acid > biosynthesis > neoxanthin biosynthesis cofactor (NXD1)
Species: Prasinoderma coloniale
Database: MapMan bin assignment (PLAZA 5.0)
Identifier: 11.1.1.3
Parent bin: Phytohormone action > abscisic acid > biosynthesis

Genes assigned to this bin (1):
- PRCOL_00000815
